Fatty Acid Degradation in Flavobacterium frigidarium
Subsystem of Flavobacterium_frigidarium_S26_bc22_testmultiplegenomes (TheMEMOLab/SalmonMicrobialGenomeAtlas_SMGA), a genome-scale metabolic model of Flavobacterium frigidarium. It holds 11 reactions and 9 genes.
The model file names no subsystems; reactions are grouped by the subsystem or pathway that their identifiers have in BiGG, VMH, KEGG or MetaCyc, so a group may be only a fragment of its pathway.

- 2 Acetyl-CoA => CoA + Acetoacetyl-CoA in the cytosol. Acetyl CoA acetyl CoA C acetyltransferase (EC 2.3.1.9), encoded by Flavobacterium_frigidarium_S26_bc22__testmultiplegenomes.RAST.CDS.2946.
- NAD+ + (S)-3-Hydroxybutanoyl-CoA <=> H+ + NADH + Acetoacetyl-CoA in the cytosol. S 3 Hydroxybutanoyl CoA NAD plus oxidoreductase (EC 1.1.1.211, 1.1.1.35), encoded by Flavobacterium_frigidarium_S26_bc22__testmultiplegenomes.RAST.CDS.2937 or Flavobacterium_frigidarium_S26_bc22__testmultiplegenomes.RAST.CDS.1623 or Flavobacterium_frigidarium_S26_bc22__testmultiplegenomes.RAST.CDS.688.
- H+ + FAD + Palmitoyl-CoA (n-C16:0CoA) <=> FADH2 + Trans-Hexadec-2-enoyl-CoA in the cytosol. Palmitoyl CoA oxygen 2 oxidoreductase (EC 1.3.3.6, 1.3.8.9, 1.3.99.-), encoded by Flavobacterium_frigidarium_S26_bc22__testmultiplegenomes.RAST.CDS.1166 or (Flavobacterium_frigidarium_S26_bc22__testmultiplegenomes.RAST.CDS.343 or Flavobacterium_frigidarium_S26_bc22__testmultiplegenomes.RAST.CDS.344 or Flavobacterium_frigidarium_S26_bc22__testmultiplegenomes.RAST.CDS.2386).
- H+ + FAD + Glutaryl-CoA mitochondria => CO2 + Crotonoyl-CoA + FADH2 in the cytosol. Glutaryl CoA acceptor 2 3 oxidoreductase decarboxylating (EC 1.3.99.7), encoded by (Flavobacterium_frigidarium_S26_bc22__testmultiplegenomes.RAST.CDS.343 or Flavobacterium_frigidarium_S26_bc22__testmultiplegenomes.RAST.CDS.344 or Flavobacterium_frigidarium_S26_bc22__testmultiplegenomes.RAST.CDS.2386) or Flavobacterium_frigidarium_S26_bc22__testmultiplegenomes.RAST.CDS.1455.
- Crotonoyl-CoA + FADH2 => H+ + FAD + Butanoyl-CoA in the cytosol. Butanoyl CoA oxygen 2 oxidoreductase (EC 1.3.3.6, 1.3.8.1, 1.3.99.-), encoded by Flavobacterium_frigidarium_S26_bc22__testmultiplegenomes.RAST.CDS.1166 or (Flavobacterium_frigidarium_S26_bc22__testmultiplegenomes.RAST.CDS.2386 or Flavobacterium_frigidarium_S26_bc22__testmultiplegenomes.RAST.CDS.344 or Flavobacterium_frigidarium_S26_bc22__testmultiplegenomes.RAST.CDS.343).
- (S)-3-Hydroxybutanoyl-CoA => H2O + Crotonoyl-CoA in the cytosol. S 3 Hydroxybutanoyl CoA hydro lyase (EC 4.2.1.-, 4.2.1.17, 4.2.1.55), encoded by Flavobacterium_frigidarium_S26_bc22__testmultiplegenomes.RAST.CDS.1623.
- H+ + FAD + Octanoyl-CoA (n-C8:0CoA) <=> FADH2 + Trans-Oct-2-enoyl-CoA in the cytosol. Octanoyl CoA oxygen 2 oxidoreductase (EC 1.3.3.6, 1.3.99.-, 1.3.99.13), encoded by Flavobacterium_frigidarium_S26_bc22__testmultiplegenomes.RAST.CDS.1166 or (Flavobacterium_frigidarium_S26_bc22__testmultiplegenomes.RAST.CDS.2386 or Flavobacterium_frigidarium_S26_bc22__testmultiplegenomes.RAST.CDS.344 or Flavobacterium_frigidarium_S26_bc22__testmultiplegenomes.RAST.CDS.343).
- H+ + FAD + Dodecanoyl-CoA (n-C12:0CoA) <=> FADH2 + Trans-Dodec-2-enoyl-CoA in the cytosol. Lauroyl CoA acceptor 2 3 oxidoreductase (EC 1.3.3.6, 1.3.99.-, 1.3.99.13), encoded by Flavobacterium_frigidarium_S26_bc22__testmultiplegenomes.RAST.CDS.1166 or (Flavobacterium_frigidarium_S26_bc22__testmultiplegenomes.RAST.CDS.343 or Flavobacterium_frigidarium_S26_bc22__testmultiplegenomes.RAST.CDS.2386 or Flavobacterium_frigidarium_S26_bc22__testmultiplegenomes.RAST.CDS.344).
- H+ + FAD + Tetradecanoyl-CoA (n-C14:0CoA) <=> FADH2 + Trans-Tetradec-2-enoyl-CoA in the cytosol. Tetradecanoyl CoA acceptor 2 3 oxidoreductase (EC 1.3.3.6, 1.3.99.-, 1.3.99.13), encoded by Flavobacterium_frigidarium_S26_bc22__testmultiplegenomes.RAST.CDS.343 or Flavobacterium_frigidarium_S26_bc22__testmultiplegenomes.RAST.CDS.344 or Flavobacterium_frigidarium_S26_bc22__testmultiplegenomes.RAST.CDS.2386.
- H+ + FAD + Hexanoyl-CoA (n-C6:0CoA) <=> FADH2 + Trans-Hex-2-enoyl-CoA in the cytosol. Hexanoyl CoA acceptor 2 3 oxidoreductase (EC 1.3.3.6, 1.3.8.1, 1.3.99.-), encoded by Flavobacterium_frigidarium_S26_bc22__testmultiplegenomes.RAST.CDS.1166 or (Flavobacterium_frigidarium_S26_bc22__testmultiplegenomes.RAST.CDS.344 or Flavobacterium_frigidarium_S26_bc22__testmultiplegenomes.RAST.CDS.2386 or Flavobacterium_frigidarium_S26_bc22__testmultiplegenomes.RAST.CDS.343).
- H+ + FAD + Decanoyl-CoA (n-C10:0CoA) <=> FADH2 + Trans-Dec-2-enoyl-CoA in the cytosol. Decanoyl CoA acceptor 2 3 oxidoreductase (EC 1.3.3.6, 1.3.99.-, 1.3.99.13), encoded by Flavobacterium_frigidarium_S26_bc22__testmultiplegenomes.RAST.CDS.1166 or (Flavobacterium_frigidarium_S26_bc22__testmultiplegenomes.RAST.CDS.2386 or Flavobacterium_frigidarium_S26_bc22__testmultiplegenomes.RAST.CDS.344 or Flavobacterium_frigidarium_S26_bc22__testmultiplegenomes.RAST.CDS.343).

Genes: Flavobacterium_frigidarium_S26_bc22__testmultiplegenomes.RAST.CDS.2946, Flavobacterium_frigidarium_S26_bc22__testmultiplegenomes.RAST.CDS.1166, Flavobacterium_frigidarium_S26_bc22__testmultiplegenomes.RAST.CDS.2386, Flavobacterium_frigidarium_S26_bc22__testmultiplegenomes.RAST.CDS.344, Flavobacterium_frigidarium_S26_bc22__testmultiplegenomes.RAST.CDS.343, Flavobacterium_frigidarium_S26_bc22__testmultiplegenomes.RAST.CDS.2937, Flavobacterium_frigidarium_S26_bc22__testmultiplegenomes.RAST.CDS.1623, Flavobacterium_frigidarium_S26_bc22__testmultiplegenomes.RAST.CDS.688, Flavobacterium_frigidarium_S26_bc22__testmultiplegenomes.RAST.CDS.1455